D-alanine biosynthesis in Bradyrhizobium shewense

Class: Amino-acid biosynthesis. Proteins placed by automatic annotation (unreviewed entries).

Sub-pathway: D-alanine from L-alanine
Step 1 of 1: alanine racemase (EC 5.1.1.1). Genes: GA0061098_1002453 (A0A1C3UUR3)
  L-alanine = D-alanine [RHEA:20249]
